Organism: Lupinus albus
Source: MapMan bin assignment (PLAZA 5.0)

Peroxisomal (3):
Lalb_Chr02g0143391, Lalb_Chr06g0163651, Lalb_Chr21g0306931

Non-peroxisomal (4):
Lalb_Chr12g0208481, Lalb_Chr14g0373251, Lalb_Chr17g0340111, Lalb_Chr25g0279951

MapMan bin: Photosynthesis > photorespiration > hydroxypyruvate reductase activities
Identifier: 1.3.6
Parent bin: Photosynthesis > photorespiration
Child terms with annotated genes: Photosynthesis > photorespiration > hydroxypyruvate reductase activities > peroxisomal hydroxypyruvate reductase (HPR1) (3); Photosynthesis > photorespiration > hydroxypyruvate reductase activities > non-peroxisomal hydroxypyruvate reductase (HPR) (4)
